One subsystem of Gut microbiome atlas model msp_0599, a genome-scale metabolic model of unclassified Prevotella (metagenomic species pangenome msp_0599): 48 reactions.
The model file names no subsystems; reactions are grouped by the subsystem or pathway that their identifiers have in BiGG, VMH, KEGG or MetaCyc, so a group may be only a fragment of its pathway.

reaction | equation | compartment | EC | gene rule | PMID
Acetyl-CoA:carbon-dioxide ligase (ADP-forming) | ATP + Acetyl-CoA + H2CO3 <=> ADP + Phosphate + H+ + Malonyl-CoA | cytosol | 6.4.1.2 | - | -
malonyl-ACP:[acyl-carrier-protein] transferase | Malonyl-CoA + ACP <=> CoA + Malonyl-acyl-carrierprotein- | cytosol | 2.3.1.0, 2.3.1.39, 2.3.1.85, 2.3.1.86 | - | -
Octanoyl-[acyl-carrier protein]:malonyl-[acyl-carrier-protein] | H+ + Octanoyl-ACP + Malonyl-acyl-carrierprotein- => CO2 + 3-oxodecanoyl-acp + ACP | cytosol | 2.3.1.41, 2.3.1.85, 2.3.1.86, 2.3.1.179, 2.3.1.180 | - | -
(3R)-3-Hydroxydecanoyl-[acyl-carrier-protein]:NADP+ oxidoreductase | NADPH + H+ + 3-oxodecanoyl-acp => NADP + (R)-3-Hydroxydecanoyl-[acyl-carrier protein] | cytosol | 1.1.1.100, 2.3.1.85, 2.3.1.86 | - | -
(3R)-3-Hydroxybutanoyl-[acyl-carrier-protein] hydro-lyase | (R)-3-Hydroxydecanoyl-[acyl-carrier protein] <=> H2O + (2E)-Decenoyl-[acp] | cytosol | 2.3.1.85, 2.3.1.86, 4.2.1.58, 4.2.1.60, 4.2.1.61 | - | -
Decanoyl-[acyl-carrier protein]:malonyl-CoA | NADH + H+ + (2E)-Decenoyl-[acp] => NAD + Decanoyl-ACP | cytosol | 1.3.1.9, 2.3.1.86 | - | -
Decanoyl-[acyl-carrier protein]:malonyl-[acyl-carrier-protein] | H+ + Decanoyl-ACP + Malonyl-acyl-carrierprotein- => CO2 + 3-oxododecanoyl-acp + ACP | cytosol | 2.3.1.41, 2.3.1.85, 2.3.1.86, 2.3.1.179, 2.3.1.180 | - | -
(3R)-3-Hydroxydodecanoyl-[acyl-carrier-protein]:NADP+ oxidoreductase | NADPH + H+ + 3-oxododecanoyl-acp => NADP + D-3-Hydroxydodecanoyl-[acp] | cytosol | 1.1.1.100, 2.3.1.85, 2.3.1.86 | - | -
(3R)-3-Hydroxybutanoyl-[acyl-carrier-protein] hydro-lyase | D-3-Hydroxydodecanoyl-[acp] <=> H2O + (2E)-Dodecenoyl-[acp] | cytosol | 2.3.1.85, 2.3.1.86, 4.2.1.58, 4.2.1.60, 4.2.1.61 | - | -
Dodecanoyl-[acyl-carrier protein]:malonyl-CoA | NADH + H+ + (2E)-Dodecenoyl-[acp] => NAD + Dodecanoyl-ACP | cytosol | 1.3.1.9, 2.3.1.86 | - | -
dodecanoyl-[acyl-carrier-protein]:malonyl-[acyl-carrier-protein] | H+ + Dodecanoyl-ACP + Malonyl-acyl-carrierprotein- => CO2 + 3-oxotetradecanoyl-acp + ACP | cytosol | 2.3.1.41, 2.3.1.85, 2.3.1.86, 2.3.1.179, 2.3.1.180 | - | -
(3R)-3-Hydroxytetradecanoyl-[acyl-carrier-protein]:NADP+ | NADPH + H+ + 3-oxotetradecanoyl-acp => NADP + HMA | cytosol | 1.1.1.100, 2.3.1.85, 2.3.1.86 | - | -
(3R)-3-Hydroxypalmitoyl-[acyl-carrier-protein] hydro-lyase | HMA <=> H2O + (2E)-Tetradecenoyl-[acp] | cytosol | 2.3.1.85, 2.3.1.86, 4.2.1.61 | - | -
Tetradecanoyl-[acyl-carrier protein]:malonyl-CoA | NADH + H+ + (2E)-Tetradecenoyl-[acp] => NAD + Myristoyl-ACP | cytosol | 1.3.1.9, 2.3.1.86 | - | -
Tetradecanoyl-[acyl-carrier protein]:malonyl-[acyl-carrier-protein] | H+ + Myristoyl-ACP + Malonyl-acyl-carrierprotein- => CO2 + 3-oxohexadecanoyl-acp + ACP | cytosol | 2.3.1.41, 2.3.1.85, 2.3.1.86, 2.3.1.179, 2.3.1.180 | - | -
(3R)-3-Hydroxypalmitoyl-[acyl-carrier-protein]:NADP+ oxidoreductase | NADPH + H+ + 3-oxohexadecanoyl-acp => NADP + R-3-hydroxypalmitoyl-acyl-carrierprotein- | cytosol | 1.1.1.100, 2.3.1.85, 2.3.1.86 | - | -
(3R)-3-Hydroxypalmitoyl-[acyl-carrier-protein] hydro-lyase | R-3-hydroxypalmitoyl-acyl-carrierprotein- <=> H2O + (2E)-Hexadecenoyl-[acp] | cytosol | 2.3.1.85, 2.3.1.86, 4.2.1.61 | - | -
Hexadecanoyl-[acyl-carrier protein]:malonyl-CoA | NADH + H+ + (2E)-Hexadecenoyl-[acp] => NAD + hexadecanoyl-acp | cytosol | 1.3.1.9, 2.3.1.86 | - | -
Oleoyl-[acyl-carrier-protein] hydrolase | H2O + hexadecanoyl-acp => H+ + Palmitate + ACP | cytosol | 2.3.1.85, 3.1.2.14 | - | -
Palmitate:CoA ligase (AMP-forming) | ATP + CoA + H+ + Palmitate => PPi + AMP + Palmitoyl-CoA | cytosol | 6.2.1.3 | - | -
acetyl-CoA:[acyl-carrier-protein] S-acetyltransferase | Acetyl-CoA + ACP <=> CoA + Acetyl-ACP | cytosol | 2.3.1.179, 2.3.1.180, 2.3.1.38, 2.3.1.41, 2.3.1.85, 2.3.1.86 | - | -
Acyl-[acyl-carrier-protein]:malonyl-[acyl-carrier-protein] | H+ + Malonyl-acyl-carrierprotein- + Acetyl-ACP => CO2 + Acetoacetyl-ACP + ACP | cytosol | 2.3.1.41, 2.3.1.85, 2.3.1.86, 2.3.1.179, 2.3.1.180 | - | -
(3R)-3-Hydroxybutanoyl-[acyl-carrier protein]:NADP+ oxidoreductase | NADP + (R)-3-Hydroxybutanoyl-[acyl-carrier protein] <=> NADPH + H+ + Acetoacetyl-ACP | cytosol | 1.1.1.100, 2.3.1.85, 2.3.1.86 | - | -
Hexadecanoyl-[acyl-carrier protein:malonyl-CoA | NADPH + H+ + (2E)-Hexadecenoyl-[acp] => NADP + hexadecanoyl-acp | cytosol | 1.3.1.10, 2.3.1.85 | - | -
fatty-acyl-ACP hydrolase | H2O + Myristoyl-ACP => H+ + Myristic acid + ACP | cytosol | 3.1.2.14 | - | -
Tetradecanoyl-[acyl-carrier protein]:malonyl-CoA | NADPH + H+ + (2E)-Tetradecenoyl-[acp] => NADP + Myristoyl-ACP | cytosol | 1.3.1.10, 2.3.1.85 | - | -
Dodecanoyl-[acyl-carrier-protein] hydrolase | H2O + Dodecanoyl-ACP => H+ + ddca + ACP | cytosol | 3.1.2.21, 3.1.2.14 | - | -
Dodecanoyl-[acyl-carrier protein]: malonyl-CoA | NADPH + H+ + (2E)-Dodecenoyl-[acp] => NADP + Dodecanoyl-ACP | cytosol | 1.3.1.10, 2.3.1.85 | - | -
fatty-acyl-ACP hydrolase | H2O + Decanoyl-ACP => H+ + Decanoate + ACP | cytosol | 3.1.2.14, 3.1.2.- | - | -
Decanoyl-[acyl-carrier protein]:malonyl-CoA | NADPH + H+ + (2E)-Decenoyl-[acp] => NADP + Decanoyl-ACP | cytosol | 1.3.1.10, 2.3.1.85 | - | -
butyryl-[acyl-carrier protein]:malonyl-[acyl-carrier-protein] | H+ + Butyryl-ACP + Malonyl-acyl-carrierprotein- => CO2 + 3-Oxohexanoyl-[acp] + ACP | cytosol | 2.3.1.41, 2.3.1.85, 2.3.1.86, 2.3.1.179, 2.3.1.180 | - | -
(3R)-3-Hydroxyhexanoyl-[acyl-carrier-protein]:NADP+ oxidoreductase | NADPH + H+ + 3-Oxohexanoyl-[acp] => NADP + D-3-Hydroxyhexanoyl-[acp] | cytosol | 1.1.1.100, 2.3.1.85, 2.3.1.86 | - | -
(3R)-3-Hydroxybutanoyl-[acyl-carrier-protein] hydro-lyase | D-3-Hydroxyhexanoyl-[acp] <=> H2O + (2E)-Hexenoyl-[acp] | cytosol | 2.3.1.85, 2.3.1.86, 4.2.1.58 | - | -
Hexanoyl-[acyl-carrier protein]:malonyl-CoA | NADH + H+ + (2E)-Hexenoyl-[acp] => NAD + Hexanoyl-ACP | cytosol | 1.3.1.9, 2.3.1.86 | - | -
hexanoyl-[acyl-carrier protein]:malonyl-[acyl-carrier-protein] | H+ + Hexanoyl-ACP + Malonyl-acyl-carrierprotein- => CO2 + 3-oxooctanoyl-acp + ACP | cytosol | 2.3.1.41, 2.3.1.85, 2.3.1.86, 2.3.1.179, 2.3.1.180 | - | -
(3R)-3-Hydroxyoctanoyl-[acyl-carrier-protein]:NADP+ oxidoreductase | NADPH + H+ + 3-oxooctanoyl-acp => NADP + (R)-3-Hydroxyoctanoyl-[acyl-carrier protein] | cytosol | 1.1.1.100, 2.3.1.85, 2.3.1.86 | - | -
(3R)-3-Hydroxybutanoyl-[acyl-carrier-protein] hydro-lyase | (R)-3-Hydroxyoctanoyl-[acyl-carrier protein] <=> H2O + (2E)-Octenoyl-[acp] | cytosol | 2.3.1.85, 2.3.1.86, 4.2.1.58, 4.2.1.59, 4.2.1.61 | - | -
Octanoyl-[acyl-carrier protein]:malonyl-CoA | NADH + H+ + (2E)-Octenoyl-[acp] => NAD + Octanoyl-ACP | cytosol | 1.3.1.9, 2.3.1.86 | - | -
fatty-acyl-ACP hydrolase | H2O + Octanoyl-ACP => H+ + octanoate + ACP | cytosol | 3.1.2.14, 3.1.2.- | - | -
Octanoyl-[acyl-carrier protein]:malonyl-CoA | NADPH + H+ + (2E)-Octenoyl-[acp] => NADP + Octanoyl-ACP | cytosol | 1.3.1.10, 2.3.1.85 | - | -
Hexanoyl-[acyl-carrier protein]:oxoacyl- and enoyl-reducing and | NADPH + H+ + (2E)-Hexenoyl-[acp] => NADP + Hexanoyl-ACP | cytosol | 1.3.1.10, 2.3.1.85 | - | -
(3R)-3-Hydroxybutanoyl-[acyl-carrier-protein] hydro-lyase | (R)-3-Hydroxybutanoyl-[acyl-carrier protein] <=> H2O + But-2-enoyl-[acyl-carrier protein] | cytosol | 4.2.1.58 | - | -
Butyryl-[acyl-carrier protein]:malonyl-CoA | NADH + H+ + But-2-enoyl-[acyl-carrier protein] => NAD + Butyryl-ACP | cytosol | 1.3.1.9, 2.3.1.86 | - | -
Butyryl-[acyl-carrier protein]:malonyl-CoA | NADPH + H+ + But-2-enoyl-[acyl-carrier protein] => NADP + Butyryl-ACP | cytosol | 1.3.1.10 | - | -
Oleoyl-[acyl-carrier-protein] hydrolase | H2O + Octadecenoyl-ACP => H+ + Oleate + ACP | cytosol | 3.1.2.14 | - | -
3oxoacyl-acp reductase (c18:0) | NADPH + H+ + 3-Oxostearoyl-[acp] => NADP + 3-Hydroxystearoyl-[acp] | cytosol | 1.1.1.100 | - | -
rxn07579 | NADH + H+ + (2E)-Octadecenoyl-[acp] => NAD + Stearoyl-[acyl-carrier protein] | cytosol | 1.3.1.- | - | -
fatty-acyl-ACP hydrolase | H2O + Octadecanoyl-ACP => H+ + ocdca + ACP | cytosol | 3.1.2.14 | - | -

Subsystem: Fatty acid biosynthesis